GIPC1: predicted functional interactions
Reactome functional interaction network. Organism: Homo sapiens.

GIPC1 has a predicted functional interaction (classifier score) with GSK3B (0.91), MYO6 (0.91), NRP1 (0.91).